# Polyketide sugar unit biosynthesis - Methylovorus glucosotrophus
KEGG pathway mei00523
Organism: Methylovorus glucosotrophus (Prokaryotes > Bacteria > Betaproteobacteria > Methylovorus)
The steps and any description are KEGG's general ones. This genome's genes are matched to them by orthology.
Class: Metabolism > Metabolism of terpenoids and polyketides

dTDP-L-Rha biosynthesis, Glc-1P => dTDP-L-Rha (module M00793, complete in this genome):
1. D-Glucose 1-phosphate => dTDP-glucose. dTTP + D-Glucose 1-phosphate <=> Diphosphate + dTDP-glucose (R02328, EC 2.7.7.24). Catalysed by glucose-1-phosphate thymidylyltransferase: Msip34_1446.
2. dTDP-glucose => dTDP-4-oxo-6-deoxy-D-glucose. dTDP-glucose <=> dTDP-4-oxo-6-deoxy-D-glucose + H2O (R06513, EC 4.2.1.46). Catalysed by dTDP-glucose 4,6-dehydratase: Msip34_1447.
3. dTDP-4-oxo-6-deoxy-D-glucose <=> dTDP-4-dehydro-beta-L-rhamnose (R06514, EC 5.1.3.13). Catalysed by dTDP-4-dehydrorhamnose 3,5-epimerase: Msip34_1445.
4. dTDP-4-dehydro-beta-L-rhamnose => dTDP-L-rhamnose. dTDP-L-rhamnose + NADP+ <=> dTDP-4-dehydro-beta-L-rhamnose + NADPH + H+ (R02777, EC 1.1.1.133). Catalysed by dTDP-4-dehydrorhamnose reductase: Msip34_1444.

Compounds on the reference map, across all species:
D-Glucose 1-phosphate; dTDP-4-dehydro-beta-L-rhamnose; dTDP-glucose; dTDP-6-deoxy-beta-L-talose; dTDP-L-rhamnose; dTDP-4-amino-4,6-dideoxy-D-glucose; dTDP-D-glucuronate; dTDP-3,4-dioxo-2,6-dideoxy-D-glucose; dTDP-D-fucose; dTDP-4-dimethylamino-4,6-dideoxy-5-C-methyl-D-allose; dTDP-4-oxo-5-C-methyl-L-rhamnose; dTDP-4-amino-4,6-dideoxy-5-C-methyl-D-allose; dTDP-4-oxo-6-deoxy-D-glucose; dTDP-3-oxo-6-deoxy-D-glucose; dTDP-3-oxo-4,6-dideoxy-D-glucose; dTDP-3-amino-3,4,6-trideoxy-D-glucose; dTDP-D-desosamine; dTDP-6-deoxy-D-allose; dTDP-3-methyl-4-oxo-2,6-dideoxy-L-allose; dTDP-L-mycarose; Maltol; dTDP-L-megosamine; dTDP-L-olivose; dTDP-L-oleandrose; dTDP-4-oxo-2,6-dideoxy-D-glucose; dTDP-3-amino-3,6-dideoxy-D-glucose; dTDP-4-oxo-6-deoxy-D-allose; dTDP-4-oxo-2,6-dideoxy-L-mannose; dTDP-4-oxo-2,6-dideoxy-D-allose; dTDP-D-mycaminose; dTDP-3-amino-2,3,6-trideoxy-4-keto-D-glucose; dTDP-5-dimethyl-L-lyxose; dTDP-3-oxo-2,6-dideoxy-D-glucose; dTDP-2,6-dideoxy-D-kanosamine; dTDP-D-angolosamine; dTDP-4-oxo-2,3,6-trideoxy-D-glucose; dTDP-4-amino-2,3,4,6-tetradeoxy-D-glucose; dTDP-D-forosamine; dTDP-3-methyl-4-oxo-2,6-dideoxy-D-glucose; dTDP-3-amino-3,6-dideoxy-alpha-D-galactopyranose; dTDP-3-dimethylamino-3,6-dideoxy-alpha-D-galactopyranose; dTDP-3-dehydro-6-deoxy-alpha-D-galactopyranose; dTDP-3-acetamido-3,6-dideoxy-alpha-D-galactopyranose; dTDP-alpha-D-fucofuranose; dTDP-3-O-methyl-4-oxo-2,6-dideoxy-L-mannose; dTDP-3-N,N-dimethylamino-2,3,6-trideoxy-4-keto-D-glucose; dTDP-3-N,N-dimethylamino-4-oxo-2,3,6-trideoxy-L-allose; dTDP-4-hydroxyamino-4,6-dideoxy-alpha-D-glucose; dTDP-4-deoxy-4-thio-alpha-D-digitoxose; dTDP-3-O-methyl-beta-L-rhamnose; dTDP-4-oxo-alpha-D-xylose; dTDP-4-oxo-2-deoxy-alpha-D-pentos-2-ene; dTDP-4-oxo-2-deoxy-beta-L-xylose; dTDP-4-amino-2,4-dideoxy-beta-L-xylose; dTDP-4-methylamino-2,4-dideoxy-beta-L-xylose; dTDP-4-ethylamino-3-O-methyl-2,4-dideoxy-L-threo-pentopyranose; dTDP-3-methyl-4-oxo-alpha-D-ribopyranose; dTDP-madurosamine

Modules complete in this genome:
  dTDP-L-Rha biosynthesis, Glc-1P => dTDP-L-Rha (M00793)

Related pathways:
  Novobiocin biosynthesis; Amino sugar and nucleotide sugar metabolism; Streptomycin biosynthesis
